MapMan bin: Cell cycle organisation > cytokinesis > phragmoplast microtubule organization
Species: Solanum tuberosum
Database: MapMan bin assignment (PLAZA 5.0)
Identifier: 13.4.3
Parent bin: Cell cycle organisation > cytokinesis
Child terms with annotated genes: Cell cycle organisation > cytokinesis > phragmoplast microtubule organization > microtubule plus-end-tracking protein (EB1) (2); Cell cycle organisation > cytokinesis > phragmoplast microtubule organization > microtubule-based motor protein (Kinesin-10) (2); Cell cycle organisation > cytokinesis > phragmoplast microtubule organization > microtubule-associated protein (MAP65-3) (2); Cell cycle organisation > cytokinesis > phragmoplast microtubule organization > microtubule-associated protein (MAP65-2) (2)

Cell cycle organisation > cytokinesis > phragmoplast microtubule organization > microtubule plus-end-tracking protein (EB1) (2):
LOC102591204, LOC102603900

Cell cycle organisation > cytokinesis > phragmoplast microtubule organization > microtubule-based motor protein (Kinesin-10) (2):
LOC102582662, LOC102601631

Cell cycle organisation > cytokinesis > phragmoplast microtubule organization > microtubule-associated protein (MAP65-3) (2):
- PGSC0003DMG400027381
- LOC102606305 (65-kDa microtubule-associated protein 3)

Cell cycle organisation > cytokinesis > phragmoplast microtubule organization > microtubule-associated protein (MAP65-2) (2):
LOC102590077, LOC102599360
